Organism: Zoysia japonica ssp. nagirizaki
Source: MapMan bin assignment (PLAZA 5.0)

Genes assigned to this bin (2):
- Zjn_sc00063.1.g02450.1.sm.mkhc
- Zjn_sc00040.1.g01810.1.sm.mk

MapMan bin: Cellular respiration > oxidative phosphorylation > alternative NAD(P)H dehydrogenase activities > type-II NAD(P)H dehydrogenase activities > NAD(P)H dehydrogenase (NDB)
Identifier: 2.4.2.1.2
Parent bin: Cellular respiration > oxidative phosphorylation > alternative NAD(P)H dehydrogenase activities > type-II NAD(P)H dehydrogenase activities
